Pathway: Phagosome - Galleria mellonella (greater wax moth)
KEGG pathway gmw04145
Organism: Galleria mellonella (greater wax moth) (Eukaryotes > Animals > Insects > Lepidoptera)
The steps and any description are KEGG's general ones. This genome's genes are matched to them by orthology.
Only part of this genome's gene assignments is listed here.
Class: Cellular Processes > Transport and catabolism

[Interactions and regulation (reference wiring, genes placed by orthology)]
  Key: -> activation, -| inhibition, => induced expression, =| repressed expression, --- binding, -+- dissociation, ..> indirect effect, -/- lost interaction, ... state change.
  Rab5 --- Pi3K59F
  the complex of Dhc64C group (Dhc64C, btv, sw, Dlic) + Rab7 --- the complex of Tua2 group (Tua2, Tua1, 113516585 [TUBA], 113521988 [TUBA]) + Tub1 group (Tub1, Tub4, 113509280 [TUBB], 113511197 [TUBB], 113515722 [TUBB], 113516478 [TUBB], 113519435 [TUBB], 113522517 [TUBB], 113522729 [TUBB])
  Tua2 group --- Tub1 group

[Genes]
  Pi3K59F (113510705): phosphatidylinositol 3-kinase [K00914; EC 2.7.1.137]
  fab1 (113520079): 1-phosphatidylinositol-3-phosphate 5-kinase [K00921; EC 2.7.1.150]
  Pi3K92E (113519518): phosphatidylinositol-4,5-bisphosphate 3-kinase catalytic subunit alpha/beta/delta [K00922; EC 2.7.1.153]
  113509511: membrane-bound alkaline phosphatase-like [K01077; EC 3.1.3.1]
  113509870: alkaline phosphatase-like isoform X1 [K01077; EC 3.1.3.1]
  113513129: membrane-bound alkaline phosphatase-like [K01077; EC 3.1.3.1]
  113513784: alkaline phosphatase-like [K01077; EC 3.1.3.1]
  Alp12 (113517827): alkaline phosphatase isoform X1 [K01077; EC 3.1.3.1]
  113518731: membrane-bound alkaline phosphatase-like isoform X2 [K01077; EC 3.1.3.1]
  113518732: membrane-bound alkaline phosphatase-like [K01077; EC 3.1.3.1]
  CtsB (113510551): cathepsin B [K01363; EC 3.4.22.1]
  113515111: cathepsin B-like [K01363; EC 3.4.22.1]
  Bcp (113509705): cathepsin L [K01365; EC 3.4.22.15]
  CatD (113509730): lysosomal aspartic protease [K01379; EC 3.4.23.5]
  shi (113522933): dynamin isoform X1 [K01528; EC 3.6.5.5]
  VhaSFD (113516280): V-type H+-transporting ATPase subunit H [K02144]
  113513070: V-type H+-transporting ATPase subunit A [K02145; EC 7.1.2.2]
  VhaAC39-1 (113517051): V-type H+-transporting ATPase subunit d [K02146]
  Vha55 (113514290): V-type proton ATPase subunit B [K02147]
  Vha44 (113510909): V-type H+-transporting ATPase subunit C [K02148]
  Vha26 (113520311): V-type H+-transporting ATPase subunit E [K02150]
  Vha14-1 (113515366): V-type H+-transporting ATPase subunit F [K02151]
  Vha13 (113511318): V-type H+-transporting ATPase subunit G [K02152]
  113515484: V-type proton ATPase 116 kDa subunit a 1-like [K02154]
  Vha100-2 (113515552): V-type proton ATPase 116 kDa subunit a 1 isoform X1 [K02154]
  113518145: V-type proton ATPase 116 kDa subunit a 1-like [K02154]
  Vha100-1 (113522827): V-type proton ATPase 116 kDa subunit a 1 isoform X1 [K02154]
  VATPc (113509129): V-type H+-transporting ATPase 16kDa proteolipid subunit [K02155]
  Pi3K21B (113512402): phosphoinositide-3-kinase regulatory subunit alpha/beta/delta [K02649]
  VhaPPA1-1 (113511580): V-type H+-transporting ATPase 21kDa proteolipid subunit [K03661]
  113511733: ras-related C3 botulinum toxin substrate 1 [K04392]
  113514198: ras-related C3 botulinum toxin substrate 1-like [K04392]
  Mtl (113518753): ras-related C3 botulinum toxin substrate 1 [K04392]
  RhoL (113522456): ras-like GTP-binding protein RhoL [K04392]
  DCTN1-p150 (113510108): dynactin 1 [K04648]
  Tsp (113521983): cartilage oligomeric matrix protein [K04659]
  113513078: actin, cytoplasmic A3a [K05692]
  A2 (113514847): actin, muscle-type A2 [K05692]
  A1 (113519289): actin, clone 403 [K05692]
  128202617: actin, clone 403 [K05692]
  mys (113517401): integrin beta-PS [K05719]
  113512985: tetraspanin-18-like isoform X1 [K06497]
  113514843: CD63 antigen-like [K06497]
  113517289: CD63 antigen [K06497]
  113517337: CD63 antigen-like [K06497]
  113517433: leukocyte surface antigen CD53-like [K06497]
  113517439: CD63 antigen-like isoform X1 [K06497]
  113517713: CD63 antigen-like [K06497]
  113517673: lysosome-associated membrane glycoprotein 1-like [K06528]
  113514886: protein transport protein SEC61 subunit gamma and related proteins [K07342]
  113516585: tubulin alpha-1 chain-like [K07374]
  Tua2 (113520465): tubulin alpha-1A chain [K07374]
  Tua1 (113521067): tubulin alpha chain [K07374]
  113521988: tubulin alpha chain-like [K07374]
  113509280: tubulin beta chain-like [K07375]
  113511197: tubulin beta-1 chain [K07375]
  Tub1 (113511304): tubulin beta-1 chain-like [K07375]
  113515722: tubulin beta chain-like [K07375]
  113516478: tubulin beta chain-like isoform X1 [K07375]
  113519435: tubulin beta chain [K07375]
  113522517: tubulin beta-4B chain-like [K07375]
  Tub4 (113522728): tubulin beta-4B chain [K07375]
  113522729: tubulin beta chain-like [K07375]
  Rab27 (113515571): Ras-related protein Rab-27A [K07885]
  Rab5 (113518641): ras-related protein Rab-5B isoform X1 [K07888]
  Rab7 (113522588): ras-related protein Rab-7a [K07897; EC 3.6.5.2]
  Cnx99A (113523292): calnexin [K08054]
  Crt (113511933): calreticulin [K08057]
  Vps15 (113511033): phosphoinositide-3-kinase, regulatory subunit 4 [K08333; EC 2.7.11.1]
  Atg6 (113523247): beclin [K08334]
  Atg12 (113512579): autophagy protein 12-like [K08336]
  Atg7 (113510864): ubiquitin-like modifier-activating enzyme ATG7 [K08337]
  Atg5 (116413635): autophagy-related protein 5 [K08339]
  Atg8 (113521219): gamma-aminobutyric acid receptor-associated protein [K08341]
  Atg3 (113520049): ubiquitin-like-conjugating enzyme ATG3 [K08343]
  Syx7 (113517241): syntaxin-7 [K08488]
  Syx18 (113510685): syntaxin 18 [K08492]
  113523311: vesicle-associated membrane protein 7-like [K08515]
  Vamp7 (113523600): vesicle-associated membrane protein 7 [K08515]
  Sec22 (113522856): vesicle transport protein SEC22 [K08517]
  Sec61beta (113516639): protein transport protein SEC61 subunit beta [K09481]
  Dhc64C (113510799): dynein heavy chain, cytoplasmic isoform X1 [K10413]
  btv (113523498): dynein cytoplasmic 2 heavy chain [K10414]
  sw (113522862): dynein cytoplasmic 1 intermediate chain [K10415]
  Dlic (113516616): dynein cytoplasmic 1 light intermediate chain [K10416]
  113522385: dynein light chain LC8-type [K10418]
  Dlc90F (113520338): dynein light chain Tctex-type 1 [K10420]
  DCTN2-p50 (113520550): dynactin 2 [K10424]
  DCTN4-p62 (113522873): dynactin 4 [K10426]
  DCTN5-p25 (113522362): dynactin 5 [K10427]
  DCTN6-p27 (113515499): dynactin 6 [K10428]
  113520366: microtubule-associated protein 1 light chain [K10435]
  Sec61alpha (113511704): protein transport protein SEC61 subunit alpha [K10956]
  113511337: membrane alanyl aminopeptidase-like isoform X1 [K11140; EC 3.4.11.2]
  113513178: membrane alanyl aminopeptidase-like [K11140; EC 3.4.11.2]
  113514207: aminopeptidase N-like [K11140; EC 3.4.11.2]
  113515350: aminopeptidase N-like isoform X1 [K11140; EC 3.4.11.2]
  113515547: aminopeptidase N-like [K11140; EC 3.4.11.2]
  113515584: membrane alanyl aminopeptidase-like [K11140; EC 3.4.11.2]
  113515693: membrane alanyl aminopeptidase-like [K11140; EC 3.4.11.2]
  Apn1 (113515694): membrane alanyl aminopeptidase-like isoform X2 [K11140; EC 3.4.11.2]
  superdeath (113515695): aminopeptidase N [K11140; EC 3.4.11.2]
  113515696: aminopeptidase N-like isoform X1 [K11140; EC 3.4.11.2]
  Apn2 (113515697): aminopeptidase N-like [K11140; EC 3.4.11.2]
  Apn4 (113517732): membrane alanyl aminopeptidase-like [K11140; EC 3.4.11.2]
  Hrs (113514245): hepatocyte growth factor-regulated tyrosine kinase substrate [K12182]
  113520393: neuronal synaptobrevin-like isoform X3 [K13504]
  SCRB4 (113509440): protein peste-like isoform X1 [K13885]
  113514205: scavenger receptor class B member 1-like [K13885]
  113514448: scavenger receptor class B member 1-like [K13885]
  dsb (113514835): scavenger receptor class B member 1 [K13885]
  113518805: scavenger receptor class B member 1-like [K13885]
  113518847: scavenger receptor class B member 1-like [K13885]
  emp (113523132): scavenger receptor class B member 1 isoform X1 [K13885]
  113523279: scavenger receptor class B member 1-like isoform X1 [K13885]
  Llp1 (113509431): lysozyme-like [K13915; EC 3.2.1.17]
  113510919: lysozyme-like [K13915; EC 3.2.1.17]
  113515290: lysozyme [K13915; EC 3.2.1.17]
  128201901: lysozyme [K13915; EC 3.2.1.17]
  Arp1 (113511339): alpha-centractin [K16575]
  Arp10 (113520350): actin-related protein 10 [K16576]
  Atg16 (113519027): autophagy-related protein 16-1 [K17890]
  Rabex-5 (113520926): Rab5 GDP/GTP exchange factor [K20131]
  113510443: oxysterol-binding protein-related protein 1/2 [K20174]
  Vps11 (113516235): vacuolar protein sorting-associated protein 11 [K20179]
  Vps16A (113519053): vacuolar protein sorting-associated protein 16 [K20180]
  dor (113513921): vacuolar protein sorting-associated protein 18 [K20181]
  car (113514137): vacuolar protein sorting-associated protein 33A [K20182]
  Vps39 (113512828): Vam6/Vps39-like protein vacuolar protein sorting-associated protein 39 [K20183]
  lt (113515835): vacuolar protein sorting-associated protein 41 [K20184]
  Mon1 (113509388): vacuolar fusion protein MON1 [K20195]
  Uvrag (113523249): UV radiation resistance-associated gene protein [K21249]
  Ccz1 (113520784): vacuolar fusion protein CCZ1, animal type [K27045]
  Gapvd1 (113513095): GTPase-activating protein and VPS9 domain-containing protein 1 [K27566]
